L-cysteine biosynthesis in Solobacterium moorei F0204

Class: Amino-acid biosynthesis. Proteins placed by automatic annotation (unreviewed entries).

Sub-pathway: L-cysteine from L-serine
Step 1 of 2: serine O-acetyltransferase (EC 2.3.1.30). Genes: HMPREF9430_01325 (E7MP47)
  L-serine + acetyl-CoA = O-acetyl-L-serine + CoA [RHEA:24560]
Step 2 of 2: cysteine synthase (EC 2.5.1.47). Genes: cysK (HMPREF9430_01326, E7MP48)
  O-acetyl-L-serine + hydrogen sulfide = L-cysteine + acetate [RHEA:14829]
